Protoheme biosynthesis in Loigolactobacillus bifermentans DSM 20003

Class: Porphyrin-containing compound metabolism. Proteins placed by automatic annotation (unreviewed entries).

Member: coproporphyrin ferrochelatase (EC 4.99.1.9). Genes: cpfC (FC07_GL003059, A0A0R1HAE2)
  Fe-coproporphyrin III + 2 H(+) = coproporphyrin III + Fe(2+) [RHEA:49572]
